Myo-inositol degradation into D-glucuronate in Auxenochlorella protothecoides

Class: Polyol metabolism. Proteins placed by automatic annotation (unreviewed entries).

Sub-pathway: D-glucuronate from myo-inositol
Step 1 of 1: inositol oxygenase (EC 1.13.99.1). Genes: F751_3010 (A0A087SI47)
  myo-inositol + O2 = D-glucuronate + H2O + H(+) [RHEA:23696]
